Lipoprotein biosynthesis (signal peptide cleavage) in Sphingomonas adhaesiva

Class: Protein modification. Proteins placed by automatic annotation (unreviewed entries).

Other members. Genes: lspA (COA07_10155, A0A2A4I8P7)
